Cellular respiration > oxidative phosphorylation > ATP synthase complex > assembly > chaperone (ATP12)
Brachypodium distachyon, MapMan bin assignment (PLAZA 5.0)

Identifier: 2.4.6.3.3
Parent bin: Cellular respiration > oxidative phosphorylation > ATP synthase complex > assembly

Genes assigned to this bin (1):
- LOC100841202 (ATP synthase mitochondrial F1 complex assembly factor 2)
